Organism: Pyrinomonas methylaliphatogenes. Proteins placed by automatic annotation (unreviewed entries).

Sub-pathway: (R)-pantoate from 3-methyl-2-oxobutanoate
Step 1 of 2: 3-methyl-2-oxobutanoate hydroxymethyltransferase (EC 2.1.2.11). Genes: panB (PYK22_00292, A0A0B6WVI2)
  (6R)-5,10-methylene-5,6,7,8-tetrahydrofolate + 3-methyl-2-oxobutanoate + H2O = 2-dehydropantoate + (6S)-5,6,7,8-tetrahydrofolate [RHEA:11824]

Sub-pathway: beta-alanine from L-aspartate
Step 1 of 1: aspartate 1-decarboxylase (EC 4.1.1.11). Genes: panD (PYK22_00652, A0A0B6WV69)
  L-aspartate + H(+) = beta-alanine + CO2 [RHEA:19497]

Sub-pathway: (R)-pantothenate from (R)-pantoate and beta-alanine
Step 1 of 1: pantoate--beta-alanine ligase (AMP-forming) (EC 6.3.2.1). Genes: panC (PYK22_00291, A0A0B6WST8)
  (R)-pantoate + beta-alanine + ATP = (R)-pantothenate + AMP + diphosphate + H(+) [RHEA:10912]

Pathway: (R)-pantothenate biosynthesis (cofactor biosynthesis) in Pyrinomonas methylaliphatogenes.
